# Nitrotoluene degradation - Streptomyces noursei ZPM
KEGG pathway sall00633
Organism: Streptomyces noursei ZPM (Prokaryotes > Bacteria > Actinomycetota > Streptomyces)
Projected from a reference pathway through KEGG orthologs, so not all of it need apply to this organism.
Class: Metabolism > Xenobiotics biodegradation and metabolism

Reactions:
  Trinitrotoluene => 4-Hydroxylamino-2,6-dinitrotoluene. Trinitrotoluene + 2 NADPH + 2 H+ <=> 4-Hydroxylamino-2,6-dinitrotoluene + 2 NADP+ + H2O (R08014, EC 1.-.-.-). Catalysed by N-ethylmaleimide reductase: SAZ_05505, SAZ_13205.
  2,4-Diamino-6-nitrotoluene <=> 2,4-Diamino-6-hydroxylaminotoluene (R08034, EC 1.12.99.6). Catalysed by hydrogenase large subunit: SAZ_37940; hydrogenase small subunit: SAZ_37935.
  Trinitrotoluene => 4-Hydroxylamino-2,6-dinitrotoluene. Trinitrotoluene + 2 NADH + 2 H+ <=> 4-Hydroxylamino-2,6-dinitrotoluene + 2 NAD+ + H2O (R08017, EC 1.-.-.-). Catalysed by N-ethylmaleimide reductase: SAZ_05505, SAZ_13205.
  Trinitrotoluene => 2-Hydroxylamino-4,6-dinitrotoluene. Trinitrotoluene + 2 NADH + 2 H+ <=> 2-Hydroxylamino-4,6-dinitrotoluene + 2 NAD+ + H2O (R08042, EC 1.-.-.-). Catalysed by N-ethylmaleimide reductase: SAZ_05505, SAZ_13205.

Compounds on the reference map, across all species:
4-Cresol; (S)-Methylmalonate semialdehyde; 2,4-Dinitrotoluene; 2,4-Diaminotoluene; Trinitrotoluene; 4-Hydroxylamino-2,6-dinitrotoluene; 2-Hydroxylamino-4,6-dinitrotoluene; 4-Amino-2,6-dinitrotoluene; 2-Amino-4,6-dinitrotoluene; 2,4-Diamino-6-nitrotoluene; 2,6-Diamino-4-nitrotoluene; 2-Amino-4-nitrotoluene; 2,4-Diamino-6-hydroxylaminotoluene; 2,4,6-Triaminotoluene; 2,4,6-Trihydroxytoluene; 2,4-Dihydroxylamino-6-nitrotoluene; 4-Amino-2-hydroxylamino-6-nitrotoluene; 4,4',6,6'-Tetranitro-2,2'-azoxytoluene; 2,4',6,6'-Tetranitro-2',4-azoxytoluene; 2,2',6,6'-Tetranitro-4,4'-azoxytoluene; 2-Amino-5-hydroxyl-4-hydroxylamino-6-nitrotoluene; 4-Acetamido-2-amino-6-nitrotoluene; 4-Methyl-5-nitrocatechol; 2-Hydroxy-5-methylquinone; 2,4,5-Trihydroxytoluene; cis,cis-2,4-Dihydroxy-5-methyl-6-oxo-2,4-hexadienoate; 4-Amino-2-nitrotoluene

Related pathways:
  Valine, leucine and isoleucine degradation; Toluene degradation
